A KEGG organism pathway
Organism: Paramacrobiotus metropolitanus (Eukaryotes > Animals > other Ecdysozoa > Tardigrades)
Projected from a reference pathway through KEGG orthologs, so not all of it need apply to this organism.
Only part of this genome's gene assignments is listed here.

## Reaction sequence 1
(1) Acetyl-[acyl-carrier protein] + Malonyl-[acyl-carrier protein] => Acetoacetyl-[acp]. Acetyl-[acyl-carrier protein] + Malonyl-[acyl-carrier protein] <=> Acetoacetyl-[acp] + CO2 + Acyl-carrier protein (R04355, EC 2.3.1.179, 2.3.1.85). Catalysed by fatty acid synthase, animal type: 129600440; 3-oxoacyl-[acyl-carrier-protein] synthase II: 129583813.
(2) Acetoacetyl-[acp] <=> (3R)-3-Hydroxybutanoyl-[acyl-carrier protein]. (3R)-3-Hydroxybutanoyl-[acyl-carrier protein] + NADP+ <=> Acetoacetyl-[acp] + NADPH + H+ (R04533, EC 2.3.1.85). Catalysed by fatty acid synthase, animal type: 129600440.
(3) (3R)-3-Hydroxybutanoyl-[acyl-carrier protein] <=> But-2-enoyl-[acyl-carrier protein]. (3R)-3-Hydroxybutanoyl-[acyl-carrier protein] <=> But-2-enoyl-[acyl-carrier protein] + H2O (R04428, EC 2.3.1.85). Catalysed by fatty acid synthase, animal type: 129600440.
(4) But-2-enoyl-[acyl-carrier protein] <=> Butyryl-[acp]. Butyryl-[acp] + NADP+ <=> But-2-enoyl-[acyl-carrier protein] + NADPH + H+ (R04430, EC 2.3.1.85, 1.3.1.-). Catalysed by fatty acid synthase, animal type: 129600440; mitochondrial enoyl-[acyl-carrier protein] reductase / trans-2-enoyl-CoA reductase: 129583877.
(5) Butyryl-[acp] + Malonyl-[acyl-carrier protein] => 3-Oxohexanoyl-[acp]. Butyryl-[acp] + Malonyl-[acyl-carrier protein] <=> 3-Oxohexanoyl-[acp] + CO2 + Acyl-carrier protein (R04952, EC 2.3.1.179, 2.3.1.85). Catalysed by fatty acid synthase, animal type: 129600440; 3-oxoacyl-[acyl-carrier-protein] synthase II: 129583813.
(6) 3-Oxohexanoyl-[acp] <=> (3R)-3-Hydroxyhexanoyl-[acyl-carrier protein]. (3R)-3-Hydroxyhexanoyl-[acyl-carrier protein] + NADP+ <=> 3-Oxohexanoyl-[acp] + NADPH + H+ (R04953, EC 2.3.1.85). Catalysed by fatty acid synthase, animal type: 129600440.
(7) (3R)-3-Hydroxyhexanoyl-[acyl-carrier protein] <=> trans-Hex-2-enoyl-[acp]. (3R)-3-Hydroxyhexanoyl-[acyl-carrier protein] <=> trans-Hex-2-enoyl-[acp] + H2O (R04954, EC 2.3.1.85). Catalysed by fatty acid synthase, animal type: 129600440.
(8) trans-Hex-2-enoyl-[acp] <=> Hexanoyl-[acp]. Hexanoyl-[acp] + NADP+ <=> trans-Hex-2-enoyl-[acp] + NADPH + H+ (R04956, EC 2.3.1.85, 1.3.1.-). Catalysed by fatty acid synthase, animal type: 129600440; mitochondrial enoyl-[acyl-carrier protein] reductase / trans-2-enoyl-CoA reductase: 129583877.
(9) Hexanoyl-[acp] + Malonyl-[acyl-carrier protein] => 3-Oxooctanoyl-[acp]. Hexanoyl-[acp] + Malonyl-[acyl-carrier protein] <=> 3-Oxooctanoyl-[acp] + CO2 + Acyl-carrier protein (R04957, EC 2.3.1.179, 2.3.1.85). Catalysed by fatty acid synthase, animal type: 129600440; 3-oxoacyl-[acyl-carrier-protein] synthase II: 129583813.
(10) 3-Oxooctanoyl-[acp] <=> (3R)-3-Hydroxyoctanoyl-[acyl-carrier protein]. (3R)-3-Hydroxyoctanoyl-[acyl-carrier protein] + NADP+ <=> 3-Oxooctanoyl-[acp] + NADPH + H+ (R04536, EC 2.3.1.85). Catalysed by fatty acid synthase, animal type: 129600440.
(11) (3R)-3-Hydroxyoctanoyl-[acyl-carrier protein] <=> trans-Oct-2-enoyl-[acp]. (3R)-3-Hydroxyoctanoyl-[acyl-carrier protein] <=> trans-Oct-2-enoyl-[acp] + H2O (R04537, EC 2.3.1.85). Catalysed by fatty acid synthase, animal type: 129600440.
(12) trans-Oct-2-enoyl-[acp] <=> Octanoyl-[acp]. Octanoyl-[acp] + NADP+ <=> trans-Oct-2-enoyl-[acp] + NADPH + H+ (R04959, EC 2.3.1.85, 1.3.1.-). Catalysed by fatty acid synthase, animal type: 129600440; mitochondrial enoyl-[acyl-carrier protein] reductase / trans-2-enoyl-CoA reductase: 129583877.
(13) Octanoyl-[acp] + Malonyl-[acyl-carrier protein] => 3-Oxodecanoyl-[acp]. Octanoyl-[acp] + Malonyl-[acyl-carrier protein] <=> 3-Oxodecanoyl-[acp] + CO2 + Acyl-carrier protein (R04960, EC 2.3.1.179, 2.3.1.85). Catalysed by fatty acid synthase, animal type: 129600440; 3-oxoacyl-[acyl-carrier-protein] synthase II: 129583813.
(14) 3-Oxodecanoyl-[acp] <=> (3R)-3-Hydroxydecanoyl-[acyl-carrier protein]. (3R)-3-Hydroxydecanoyl-[acyl-carrier protein] + NADP+ <=> 3-Oxodecanoyl-[acp] + NADPH (R04534, EC 2.3.1.85). Catalysed by fatty acid synthase, animal type: 129600440.
(15) (3R)-3-Hydroxydecanoyl-[acyl-carrier protein] <=> trans-Dec-2-enoyl-[acp]. (3R)-3-Hydroxydecanoyl-[acyl-carrier protein] <=> trans-Dec-2-enoyl-[acp] + H2O (R04535, EC 2.3.1.85). Catalysed by fatty acid synthase, animal type: 129600440.
(16) trans-Dec-2-enoyl-[acp] <=> Decanoyl-[acp]. Decanoyl-[acp] + NADP+ <=> trans-Dec-2-enoyl-[acp] + NADPH + H+ (R04962, EC 2.3.1.85, 1.3.1.-). Catalysed by fatty acid synthase, animal type: 129600440; mitochondrial enoyl-[acyl-carrier protein] reductase / trans-2-enoyl-CoA reductase: 129583877.
(17) Decanoyl-[acp] + Malonyl-[acyl-carrier protein] => 3-Oxododecanoyl-[acp]. Decanoyl-[acp] + Malonyl-[acyl-carrier protein] <=> 3-Oxododecanoyl-[acp] + CO2 + Acyl-carrier protein (R04963, EC 2.3.1.179, 2.3.1.85). Catalysed by fatty acid synthase, animal type: 129600440; 3-oxoacyl-[acyl-carrier-protein] synthase II: 129583813.
(18) 3-Oxododecanoyl-[acp] <=> (3R)-3-Hydroxydodecanoyl-[acyl-carrier protein]. (3R)-3-Hydroxydodecanoyl-[acyl-carrier protein] + NADP+ <=> 3-Oxododecanoyl-[acp] + NADPH + H+ (R04964, EC 2.3.1.85). Catalysed by fatty acid synthase, animal type: 129600440.
(19) (3R)-3-Hydroxydodecanoyl-[acyl-carrier protein] <=> trans-Dodec-2-enoyl-[acp]. (3R)-3-Hydroxydodecanoyl-[acyl-carrier protein] <=> trans-Dodec-2-enoyl-[acp] + H2O (R04965, EC 2.3.1.85). Catalysed by fatty acid synthase, animal type: 129600440.
(20) trans-Dodec-2-enoyl-[acp] <=> Dodecanoyl-[acyl-carrier protein]. Dodecanoyl-[acyl-carrier protein] + NADP+ <=> trans-Dodec-2-enoyl-[acp] + NADPH + H+ (R04725, EC 2.3.1.85, 1.3.1.-). Catalysed by fatty acid synthase, animal type: 129600440; mitochondrial enoyl-[acyl-carrier protein] reductase / trans-2-enoyl-CoA reductase: 129583877.
(21) Dodecanoyl-[acyl-carrier protein] + Malonyl-[acyl-carrier protein] => 3-Oxotetradecanoyl-[acp]. Dodecanoyl-[acyl-carrier protein] + Malonyl-[acyl-carrier protein] <=> 3-Oxotetradecanoyl-[acp] + CO2 + Acyl-carrier protein (R04726, EC 2.3.1.179, 2.3.1.85). Catalysed by fatty acid synthase, animal type: 129600440; 3-oxoacyl-[acyl-carrier-protein] synthase II: 129583813.
(22) 3-Oxotetradecanoyl-[acp] <=> (3R)-3-Hydroxytetradecanoyl-[acyl-carrier protein]. (3R)-3-Hydroxytetradecanoyl-[acyl-carrier protein] + NADP+ <=> 3-Oxotetradecanoyl-[acp] + NADPH + H+ (R04566, EC 2.3.1.85). Catalysed by fatty acid synthase, animal type: 129600440.
(23) (3R)-3-Hydroxytetradecanoyl-[acyl-carrier protein] <=> trans-Tetradec-2-enoyl-[acp]. (3R)-3-Hydroxytetradecanoyl-[acyl-carrier protein] <=> trans-Tetradec-2-enoyl-[acp] + H2O (R04568, EC 2.3.1.85). Catalysed by fatty acid synthase, animal type: 129600440.
(24) trans-Tetradec-2-enoyl-[acp] <=> Tetradecanoyl-[acp]. Tetradecanoyl-[acp] + NADP+ <=> trans-Tetradec-2-enoyl-[acp] + NADPH + H+ (R04967, EC 2.3.1.85, 1.3.1.-). Catalysed by fatty acid synthase, animal type: 129600440; mitochondrial enoyl-[acyl-carrier protein] reductase / trans-2-enoyl-CoA reductase: 129583877.
(25) Tetradecanoyl-[acp] + Malonyl-[acyl-carrier protein] => 3-Oxohexadecanoyl-[acp]. Tetradecanoyl-[acp] + Malonyl-[acyl-carrier protein] <=> 3-Oxohexadecanoyl-[acp] + CO2 + Acyl-carrier protein (R04968, EC 2.3.1.179, 2.3.1.85). Catalysed by fatty acid synthase, animal type: 129600440; 3-oxoacyl-[acyl-carrier-protein] synthase II: 129583813.
(26) 3-Oxohexadecanoyl-[acp] <=> (3R)-3-Hydroxypalmitoyl-[acyl-carrier protein]. (3R)-3-Hydroxypalmitoyl-[acyl-carrier protein] + NADP+ <=> 3-Oxohexadecanoyl-[acp] + NADPH + H+ (R04543, EC 2.3.1.85). Catalysed by fatty acid synthase, animal type: 129600440.
(27) (3R)-3-Hydroxypalmitoyl-[acyl-carrier protein] <=> trans-Hexadec-2-enoyl-[acp]. (3R)-3-Hydroxypalmitoyl-[acyl-carrier protein] <=> trans-Hexadec-2-enoyl-[acp] + H2O (R04544, EC 2.3.1.85). Catalysed by fatty acid synthase, animal type: 129600440.
(28) trans-Hexadec-2-enoyl-[acp] <=> Hexadecanoyl-[acp]. Hexadecanoyl-[acp] + NADP+ <=> trans-Hexadec-2-enoyl-[acp] + NADPH + H+ (R04970, EC 2.3.1.85, 1.3.1.-). Catalysed by fatty acid synthase, animal type: 129600440; mitochondrial enoyl-[acyl-carrier protein] reductase / trans-2-enoyl-CoA reductase: 129583877.

## Reaction sequence 2
(1) Acetyl-CoA <=> Malonyl-CoA. ATP + Acetyl-CoA + HCO3- <=> ADP + Orthophosphate + Malonyl-CoA (R00742, EC 6.4.1.2). Catalysed by acetyl-CoA carboxylase / biotin carboxylase 1: 129591814.
(2) Malonyl-CoA => Malonyl-[acyl-carrier protein]. Malonyl-CoA + Acyl-carrier protein <=> CoA + Malonyl-[acyl-carrier protein] (R01626, EC 2.3.1.39, 2.3.1.85). Catalysed by [acyl-carrier-protein] S-malonyltransferase: 129602591; fatty acid synthase, animal type: 129600440.
(3) From the substrate of step 1: Acetyl-CoA => Acetyl-[acyl-carrier protein]. Acetyl-CoA + Acyl-carrier protein <=> CoA + Acetyl-[acyl-carrier protein] (R01624, EC 2.3.1.85). Catalysed by fatty acid synthase, animal type: 129600440.
(4) Acetyl-[acyl-carrier protein] + Malonyl-[acyl-carrier protein] => Acetoacetyl-[acp]. Reaction R04355 (129600440, 129583813), as in step 1 of reaction sequence 1.

## Further reactions
Hexadecanoic acid => Palmitoyl-CoA. ATP + Hexadecanoic acid + CoA <=> AMP + Palmitoyl-CoA + Diphosphate (R01280, EC 6.2.1.3). Catalysed by long-chain-fatty-acid---CoA ligase: 129593827, 129601051; long-chain-fatty-acid---CoA ligase: 129597553.
Acyl-[acyl-carrier protein] + Malonyl-[acyl-carrier protein] => 3-Oxoacyl-[acyl-carrier protein]. Acyl-[acyl-carrier protein] + Malonyl-[acyl-carrier protein] <=> 3-Oxoacyl-[acyl-carrier protein] + CO2 + Acyl-carrier protein (R02768, EC 2.3.1.179). Catalysed by 3-oxoacyl-[acyl-carrier-protein] synthase II: 129583813.
trans-2,3-Dehydroacyl-[acyl-carrier protein] <=> Acyl-[acyl-carrier protein]. Acyl-[acyl-carrier protein] + NADP+ <=> trans-2,3-Dehydroacyl-[acyl-carrier protein] + NADPH + H+ (R01404, EC 1.3.1.-). Catalysed by fatty acid synthase, animal type: 129600440; mitochondrial enoyl-[acyl-carrier protein] reductase / trans-2-enoyl-CoA reductase: 129583877.
Hexadecanoyl-[acp] + Malonyl-[acyl-carrier protein] => 3-Oxostearoyl-[acp]. Hexadecanoyl-[acp] + Malonyl-[acyl-carrier protein] <=> 3-Oxostearoyl-[acp] + Acyl-carrier protein + CO2 (R07762, EC 2.3.1.179). Catalysed by 3-oxoacyl-[acyl-carrier-protein] synthase II: 129583813.
Tetradecanoyl-[acp] => Tetradecanoic acid. Tetradecanoyl-[acp] + H2O <=> Acyl-carrier protein + Tetradecanoic acid (R08159, EC 3.1.2.14). Catalysed by fatty acid synthase, animal type: 129600440.
Hexadecanoyl-[acp] => Hexadecanoic acid. Hexadecanoyl-[acp] + H2O <=> Acyl-carrier protein + Hexadecanoic acid (R01706, EC 2.3.1.85). Catalysed by fatty acid synthase, animal type: 129600440.
Malonyl-CoA + Acetyl-CoA => Long-chain fatty acid. Acetyl-CoA + n Malonyl-CoA + 2n NADPH + 2n H+ <=> Long-chain fatty acid + n CO2 + 2n NADP+ + (n+1) CoA + n H2O (R05188, EC 2.3.1.85). Catalysed by fatty acid synthase, animal type: 129600440.
Long-chain fatty acid => Long-chain acyl-CoA. ATP + Long-chain fatty acid + CoA <=> AMP + Diphosphate + Long-chain acyl-CoA (R00390, EC 6.2.1.3). Catalysed by long-chain-fatty-acid---CoA ligase: 129593827, 129601051; long-chain-fatty-acid---CoA ligase: 129597553.
Malonate => Malonyl-CoA. ATP + Malonate + CoA <=> AMP + Diphosphate + Malonyl-CoA (R12300, EC 6.2.1.76, 6.2.1.-). Catalysed by malonyl-CoA/methylmalonyl-CoA synthetase: 129580697.

Name of this pathway: Fatty acid biosynthesis - Paramacrobiotus metropolitanus
KEGG pathway pmeo00061
Class: Metabolism > Lipid metabolism

## Modules complete in this genome
beta-Oxidation, acyl-CoA synthesis (M00086)
Fatty acid biosynthesis, initiation (M00082)
Fatty acid biosynthesis, elongation (M00083)
